MapMan bin: Chromatin organisation > post-translational histone modification > histone arginine methylation > TDRD3-TOP3B methyl-arginine reader complex > reader component TDRD3
Species: Medicago truncatula
Database: MapMan bin assignment (PLAZA 5.0)
Identifier: 12.3.4.3.1
Parent bin: Chromatin organisation > post-translational histone modification > histone arginine methylation > TDRD3-TOP3B methyl-arginine reader complex

Genes assigned to this bin (1):
- Medtr2g050180
